# RNA degradation - Psychrobacter cryohalolentis
KEGG pathway pcr03018
Organism: Psychrobacter cryohalolentis (Prokaryotes > Bacteria > other Gammaproteobacteria > Psychrobacter)
Genes are placed on KEGG's reference pathway by orthology. The organism may not use every step.
Class: Genetic Information Processing > Folding, sorting and degradation

Genes:
- Pcryo_2310: NUDIX hydrolase [K08311; EC 3.6.1.-]
- Pcryo_0282: RNAse E [K08300; EC 3.1.26.12]
- Pcryo_1474: DEAD/DEAH box helicase-like protein [K03732; EC 5.6.2.7]
- Pcryo_1870: enolase [K01689; EC 4.2.1.11]
- Pcryo_0080: Polyribonucleotide nucleotidyltransferase [K00962; EC 2.7.7.8]
- Pcryo_2420: RNAse R [K12573; EC 3.1.13.1]
- Pcryo_2293: transcription termination factor Rho [K03628]
- Pcryo_2456: Chaperone DnaK [K04043]
- Pcryo_0541: chaperonin GroEL [K04077; EC 5.6.1.7]
- Pcryo_1493: RNA-binding protein Hfq [K03666]
- Pcryo_1882: Polyphosphate kinase [K00937; EC 2.7.4.1]
- Pcryo_1067: protein of unknown function DUF344 [K22468; EC 2.7.4.34]
- Pcryo_0123: poly(A) polymerase [K00970; EC 2.7.7.19]
